L-tryptophan biosynthesis in Oxalobacter formigenes OXCC13

Class: Amino-acid biosynthesis. Proteins placed by automatic annotation (unreviewed entries).

Sub-pathway: L-tryptophan from chorismate
Step 1 of 5: anthranilate synthase (EC 4.1.3.27). Genes: trpE (OFBG_01593, C3XBI9)
  chorismate + L-glutamine = anthranilate + pyruvate + L-glutamate + H(+) [RHEA:21732]
Step 2 of 5: anthranilate phosphoribosyltransferase (EC 2.4.2.18). Genes: trpD (OFBG_01783, C3XC29)
  N-(5-phospho-beta-D-ribosyl)anthranilate + diphosphate = 5-phospho-alpha-D-ribose 1-diphosphate + anthranilate [RHEA:11768]
Step 3 of 5: phosphoribosylanthranilate isomerase (EC 5.3.1.24). Genes: trpF (OFBG_01346, C3XAU2)
  N-(5-phospho-beta-D-ribosyl)anthranilate = 1-(2-carboxyphenylamino)-1-deoxy-D-ribulose 5-phosphate [RHEA:21540]
Step 4 of 5: indole-3-glycerol-phosphate synthase (EC 4.1.1.48). Genes: trpC (OFBG_01782, C3XC28)
  1-(2-carboxyphenylamino)-1-deoxy-D-ribulose 5-phosphate + H(+) = (1S,2R)-1-C-(indol-3-yl)glycerol 3-phosphate + CO2 + H2O [RHEA:23476]
Step 5 of 5: tryptophan synthase (EC 4.2.1.20). Genes: trpA (OFBG_01344, C3XAU0), trpB (OFBG_01345, C3XAU1), trpB (OFBG_01690, C3XBT6)
  (1S,2R)-1-C-(indol-3-yl)glycerol 3-phosphate + L-serine = D-glyceraldehyde 3-phosphate + L-tryptophan + H2O [RHEA:10532]
